1,6-anhydro-N-acetylmuramate degradation in Corallococcus coralloides DSM 2259

Class: Amino-sugar metabolism. Proteins placed by automatic annotation (unreviewed entries).

Member: anhydro-N-acetylmuramic acid kinase (EC 2.7.1.170). Genes: anmK (COCOR_05344, H8MW01)
  1,6-anhydro-N-acetyl-beta-muramate + ATP + H2O = N-acetyl-D-muramate 6-phosphate + ADP + H(+) [RHEA:24952]
Member: N-acetylmuramic acid 6-phosphate etherase (EC 4.2.1.126). Genes: murQ (COCOR_05343, H8MW00)
  N-acetyl-D-muramate 6-phosphate + H2O = N-acetyl-D-glucosamine 6-phosphate + (R)-lactate [RHEA:26410]
